# Carbon fixation in photosynthetic organisms - Gloeothece citriformis
KEGG pathway cyc00710
Organism: Gloeothece citriformis (Prokaryotes > Bacteria > Cyanobacteriota > Gloeothece)
Derived from the reference map by orthology, which does not show that the pathway is active here.
Class: Metabolism > Energy metabolism

[Reductive pentose phosphate cycle (Calvin cycle) (module M00165, complete in this genome)]
1) CO2 + D-Ribulose 1,5-bisphosphate => 3-Phospho-D-glycerate. D-Ribulose 1,5-bisphosphate + CO2 + H2O <=> 2 3-Phospho-D-glycerate (R00024, EC 4.1.1.39). Catalysed by ribulose-bisphosphate carboxylase large chain: PCC7424_1367; ribulose-bisphosphate carboxylase small chain: PCC7424_1365.
2) 3-Phospho-D-glycerate => 3-Phospho-D-glyceroyl phosphate. ATP + 3-Phospho-D-glycerate <=> ADP + 3-Phospho-D-glyceroyl phosphate (R01512, EC 2.7.2.3). Catalysed by phosphoglycerate kinase: PCC7424_1584.
3) 3-Phospho-D-glyceroyl phosphate => D-Glyceraldehyde 3-phosphate. D-Glyceraldehyde 3-phosphate + Orthophosphate + NAD+ <=> 3-Phospho-D-glyceroyl phosphate + NADH + H+ (R01061, EC 1.2.1.12, 1.2.1.59). Catalysed by glyceraldehyde 3-phosphate dehydrogenase (phosphorylating): PCC7424_3783; glyceraldehyde-3-phosphate dehydrogenase (NAD(P)+) (phosphorylating): PCC7424_2221. Alternatively: D-Glyceraldehyde 3-phosphate + Orthophosphate + NADP+ <=> 3-Phospho-D-glyceroyl phosphate + NADPH + H+ (R01063, EC 1.2.1.59). Catalysed by glyceraldehyde-3-phosphate dehydrogenase (NAD(P)+) (phosphorylating): PCC7424_2221.
4) D-Glyceraldehyde 3-phosphate <=> Glycerone phosphate (R01015, EC 5.3.1.1). Catalysed by triosephosphate isomerase (TIM): PCC7424_4008.
5) D-Glyceraldehyde 3-phosphate + Glycerone phosphate => D-Fructose 1,6-bisphosphate. D-Fructose 1,6-bisphosphate <=> Glycerone phosphate + D-Glyceraldehyde 3-phosphate (R01068, EC 4.1.2.13). Catalysed by fructose-bisphosphate aldolase, class II: PCC7424_0166; fructose-bisphosphate aldolase, class I: PCC7424_4002.
6) D-Fructose 1,6-bisphosphate => D-Fructose 6-phosphate. D-Fructose 1,6-bisphosphate + H2O <=> D-Fructose 6-phosphate + Orthophosphate (R00762, EC 3.1.3.11). Catalysed by fructose-1,6-bisphosphatase I: PCC7424_1496; fructose-1,6-bisphosphatase II / sedoheptulose-1,7-bisphosphatase: PCC7424_5180.
7) D-Fructose 6-phosphate + D-Glyceraldehyde 3-phosphate <=> D-Erythrose 4-phosphate + D-Xylulose 5-phosphate (R01067, EC 2.2.1.1). Catalysed by transketolase: PCC7424_4065.
8) D-Erythrose 4-phosphate + Glycerone phosphate => Sedoheptulose 1,7-bisphosphate. Sedoheptulose 1,7-bisphosphate <=> Glycerone phosphate + D-Erythrose 4-phosphate (R01829, EC 4.1.2.13). Catalysed by fructose-bisphosphate aldolase, class II: PCC7424_0166; fructose-bisphosphate aldolase, class I: PCC7424_4002.
9) From the product of step 7: D-Erythrose 4-phosphate + D-Fructose 6-phosphate => Sedoheptulose 7-phosphate + D-Glyceraldehyde 3-phosphate. Sedoheptulose 7-phosphate + D-Glyceraldehyde 3-phosphate <=> D-Erythrose 4-phosphate + D-Fructose 6-phosphate (R08575, EC 2.2.1.2). Catalysed by transaldolase: PCC7424_1424, PCC7424_1497, PCC7424_4445.
10) From the product of step 8: Sedoheptulose 1,7-bisphosphate => Sedoheptulose 7-phosphate. Sedoheptulose 1,7-bisphosphate + H2O <=> Sedoheptulose 7-phosphate + Orthophosphate (R01845, EC 3.1.3.11, 3.1.3.37). Catalysed by fructose-1,6-bisphosphatase II / sedoheptulose-1,7-bisphosphatase: PCC7424_5180.
11) Sedoheptulose 7-phosphate + D-Glyceraldehyde 3-phosphate <=> D-Ribose 5-phosphate + D-Xylulose 5-phosphate (R01641, EC 2.2.1.1). Catalysed by transketolase: PCC7424_4065.
12) D-Ribose 5-phosphate <=> D-Ribulose 5-phosphate (R01056, EC 5.3.1.6). Catalysed by ribose 5-phosphate isomerase A: PCC7424_1014.
13) From the product of step 11: D-Xylulose 5-phosphate => D-Ribulose 5-phosphate. D-Ribulose 5-phosphate <=> D-Xylulose 5-phosphate (R01529, EC 5.1.3.1). Catalysed by ribulose-phosphate 3-epimerase: PCC7424_5270.
14) D-Ribulose 5-phosphate => D-Ribulose 1,5-bisphosphate. ATP + D-Ribulose 5-phosphate <=> ADP + D-Ribulose 1,5-bisphosphate (R01523, EC 2.7.1.19). Catalysed by phosphoribulokinase: PCC7424_5200.

[CAM (Crassulacean acid metabolism), dark (module M00168, complete in this genome)]
1) Phosphoenolpyruvate + CO2 => Oxaloacetate. Orthophosphate + Oxaloacetate <=> H2O + Phosphoenolpyruvate + CO2 (R00345, EC 4.1.1.31). Catalysed by phosphoenolpyruvate carboxylase: PCC7424_4238.
2) Oxaloacetate => (S)-Malate. (S)-Malate + NAD+ <=> Oxaloacetate + NADH + H+ (R00342, EC 1.1.1.37). Catalysed by malate dehydrogenase: PCC7424_2178.

[Further reactions]
* Oxaloacetate => Phosphoenolpyruvate. ATP + Oxaloacetate <=> ADP + Phosphoenolpyruvate + CO2 (R00341, EC 4.1.1.49). Catalysed by phosphoenolpyruvate carboxykinase (ATP): PCC7424_2776.

[Modules complete in this genome]
* CAM (Crassulacean acid metabolism), dark (M00168)
* Reductive pentose phosphate cycle (Calvin cycle) (M00165)
